A KEGG organism pathway
Organism: Afipia carboxydohydrogena (Prokaryotes > Bacteria > Alphaproteobacteria > Afipia)
Genes are placed on KEGG's reference pathway by orthology. The organism may not use every step.

Reactions
D-Ornithine <=> 5-Amino-2-oxopentanoic acid. D-Ornithine + 2-Oxo acid <=> 5-Amino-2-oxopentanoic acid + D-Amino acid (R02459, EC 2.6.1.21). Catalysed by D-alanine transaminase: AFIC_001746.
D-Arginine <=> 5-Guanidino-2-oxopentanoate. D-Arginine + 2-Oxo acid <=> 5-Guanidino-2-oxopentanoate + D-Amino acid (R02924, EC 2.6.1.21). Catalysed by D-alanine transaminase: AFIC_001746.
L-Alanine <=> D-Alanine (R00401, EC 5.1.1.1). Catalysed by alanine racemase: alr (AFIC_001921).
D-Alanine <=> Pyruvate. D-Alanine + 2-Oxoglutarate <=> Pyruvate + D-Glutamate (R01148, EC 2.6.1.21). Catalysed by D-alanine transaminase: AFIC_001746.
D-Alanine => D-Alanyl-D-alanine. ATP + 2 D-Alanine <=> ADP + Orthophosphate + D-Alanyl-D-alanine (R01150, EC 6.3.2.4). Catalysed by D-alanine-D-alanine ligase: AFIC_000970.
D-Alanine <=> Pyruvate. D-Amino acid + Pyruvate <=> 2-Oxo acid + D-Alanine (R01344, EC 2.6.1.21). Catalysed by D-alanine transaminase: AFIC_001746.
D-Glutamine => D-Glutamate. D-Glutamine + H2O <=> D-Glutamate + Ammonia (R01579, EC 3.5.1.2). Catalysed by phosphoribosylformylglycinamidine synthase subunit PurQ / glutaminase: purQ (AFIC_001188).
D-Glutamate => UDP-N-acetylmuramoyl-L-alanyl-D-glutamate. ATP + UDP-N-acetylmuramoyl-L-alanine + D-Glutamate <=> ADP + Orthophosphate + UDP-N-acetylmuramoyl-L-alanyl-D-glutamate (R02783, EC 6.3.2.9). Catalysed by UDP-N-acetylmuramoylalanine--D-glutamate ligase: murD (AFIC_000964).
N-Acetyl-D-glutamate <=> N-Acetyl-L-glutamate (R13097, EC 5.1.1.25). Catalysed by L-Ala-D/L-Glu epimerase / N-acetyl-D-glutamate racemase: AFIC_001089, AFIC_002534.
L-Glutamate <=> D-Glutamate (R00260, EC 5.1.1.3). Catalysed by glutamate racemase: murI (AFIC_001198).
D-Phenylalanine <=> Phenylpyruvate. D-Phenylalanine + 2-Oxoglutarate <=> Phenylpyruvate + D-Glutamate (R01582, EC 2.6.1.21). Catalysed by D-alanine transaminase: AFIC_001746.
D-Threonine <=> Acetaldehyde + Glycine. D-Threonine <=> Glycine + Acetaldehyde (R08195, EC 4.1.2.42). Catalysed by D-threonine aldolase: AFIC_002179.
LL-2,6-Diaminoheptanedioate <=> meso-2,6-Diaminoheptanedioate (R02735, EC 5.1.1.7). Catalysed by diaminopimelate epimerase: dapF (AFIC_000312).
meso-2,6-Diaminoheptanedioate => L-Lysine. meso-2,6-Diaminoheptanedioate <=> L-Lysine + CO2 (R00451, EC 4.1.1.20). Catalysed by diaminopimelate decarboxylase: lysA (AFIC_000679).
D-Lysine => 6-Amino-2-oxohexanoate. D-Lysine + 2-Oxo acid <=> 6-Amino-2-oxohexanoate + D-Amino acid (R02851, EC 2.6.1.21). Catalysed by D-alanine transaminase: AFIC_001746.

Name of this pathway: D-Amino acid metabolism - Afipia carboxydohydrogena
KEGG pathway pcax00470
Class: Metabolism > Metabolism of other amino acids
